One subsystem of Mouse-GEM, a genome-scale metabolic model of Mus musculus, version 2.1.0: 20 reactions and 21 genes.

1. H8 Mannosyltransferase, Endoplasmic Reticulum, EC 2.4.1.-
   dolichyl-phosphate-D-mannose + gpi heparan sulfate => dolichyl-phosphate + H+ + Mannosyl-3-(Phosphoethanolaminyl-Mannosyl)-Glucosaminyl-Acylphosphatidylinositol (M4A)  (endoplasmic reticulum)
   Genes: Pigz
   Evidence: PMID 15208306

2. H8 Mannosyltransferase, Endoplasmic Reticulum, EC 2.4.1.-
   dolichyl-phosphate-D-mannose + gpi heparan sulfate => dolichyl-phosphate + H+ + Mannosyl-3-(Phosphoethanolaminyl-Mannosyl)-Glucosaminyl-Acylphosphatidylinositol (M4A))  (endoplasmic reticulum)
   Genes: Pigz
   Evidence: PMID 15208306

3. M4A Transamidase, Endoplasmic Reticulum, EC 1.4.3.14
   glycophosphatidylinositol-(GPI)-anchored-protein-precursor + Mannosyl-3-(Phosphoethanolaminyl-Mannosyl)-Glucosaminyl-Acylphosphatidylinositol (M4A)) => gpi_sig + Mannosyl-3-(Phosphoethanolaminyl-Mannosyl)-Glucosaminyl-Acylphosphatidylinositol-Protein (M4A)  (endoplasmic reticulum)
   Genes: Pigs and Pigu and Pigk and Gpaa1
   Evidence: PMID 10727241, 11483512, 12802054, 15208306, 9356492, 9468317

4. M4B Phosphoethanolaminyl Transferase, Endoplasmic Reticulum
   mem2emgacpail heparan sulfate + PE-LD pool => 1,2-diacylglycerol-LD-PE pool + Mannosyl-3-(Phosphoethanolaminyl-Mannosyl)-Glucosaminyl-Acylphosphatidylinositol (M4A))  (endoplasmic reticulum)
   Genes: Pigf and Pigg
   Evidence: PMID 15208306, 15632136

5. Phosphatidylinositol-3,4-Bisphosphate 4-Phosphatase, EC 3.1.3.66
   H2O + phosphatidylinositol-4,5-bisphosphate <=> 1-phosphatidyl-1D-myo-inositol-5-phosphate + Pi  (nucleus)
   Evidence: PMID 11756679, 7556092, 7567999, 9295334, 9356448

6. Phosphatidylinositol-3,4,5-Trisphosphate 3-Phosphatase, EC 3.1.3.67
   1-phosphatidyl-1D-myo-inositol-5-phosphate + H2O => PI pool + Pi  (nucleus)
   Evidence: PMID 7556092, 9367831

7. Phosphatidylinositol 3-Kinase, EC 2.7.1.137
   1-phosphatidyl-1D-myo-inositol-5-phosphate + ATP => ADP + H+ + phosphatidylinositol-3,5-bisphosphate  (nucleus)
   Genes: (Pik3c2a and Pik3c2b) or Pik3c2g
   Evidence: PMID 10358929, 11493657, 9043658, 9211928

8. 1-Phosphatidylinositol 4-Kinase, EC 2.7.1.67
   1-phosphatidyl-1D-myo-inositol-5-phosphate + ATP => ADP + H+ + phosphatidylinositol-4,5-bisphosphate  (Golgi apparatus)
   Genes: Pi4kb or Pi4ka
   Evidence: PMID 10358929, 11493657, 7961848, 9211928

9. Phosphatidylinositol 3-Kinase, EC 2.7.1.137
   1-phosphatidyl-1D-myo-inositol-5-phosphate + ATP => ADP + H+ + phosphatidylinositol-4,5-bisphosphate  (endoplasmic reticulum)
   Genes: Pi4kb or Pi4ka
   Evidence: PMID 10358929, 11493657, 9043658, 9211928

10. 1-Phosphatidylinositol-4-Phosphate 5-Kinase, EC 2.7.1.68
   1-phosphatidyl-1D-myo-inositol-3-phosphate + ATP => ADP + H+ + phosphatidylinositol-3,5-bisphosphate  (Golgi apparatus)
   Genes: Pip5k1b or Pip5k1a or Pip5k1c
   Evidence: PMID 10231032, 10358929, 11493657, 9211928

11. 1-Phosphatidylinositol-4-Phosphate 5-Kinase, EC 2.7.1.68
   ATP + phosphatidylinositol-3,5-bisphosphate => ADP + H+ + phosphatidylinositol-3,4,5-trisphosphate  (Golgi apparatus)
   Genes: Pip5k1b or Pip5k1a or Pip5k1c
   Evidence: PMID 10231032, 10358929, 11493657, 9211928

12. 1-Phosphatidylinositol-4-Phosphate 5-Kinase, EC 2.7.1.68
   1-phosphatidyl-1D-myo-inositol-3-phosphate + ATP => ADP + H+ + phosphatidylinositol-3,5-bisphosphate  (nucleus)
   Evidence: PMID 10231032, 10358929, 11493657, 9211928

13. 1-Phosphatidylinositol-4-Phosphate 5-Kinase, EC 2.7.1.68
   1-phosphatidyl-1D-myo-inositol-3-phosphate + ATP => ADP + H+ + phosphatidylinositol-3,5-bisphosphate  (endoplasmic reticulum)
   Genes: Pip4k2a or Pip4k2c or Pip4k2b
   Evidence: PMID 10231032, 10358929, 11493657, 9211928

14. 1-Phosphatidylinositol-4-Phosphate 5-Kinase, EC 2.7.1.68
   ATP + phosphatidylinositol-3,5-bisphosphate => ADP + H+ + phosphatidylinositol-3,4,5-trisphosphate  (endoplasmic reticulum)
   Genes: Pip4k2a or Pip4k2c or Pip4k2b
   Evidence: PMID 10231032, 10358929, 11493657, 9211928

15. Phosphatidylinositol-3,4,5-Trisphosphate 3-Phosphatase, EC 3.1.3.67
   H2O + phosphatidylinositol-3,4,5-trisphosphate <=> phosphatidylinositol-3,5-bisphosphate + Pi  (endoplasmic reticulum)
   Genes: Tpte
   Evidence: PMID 7556092

16. Phospholipase D, EC 3.1.4.4
   H2O + PI pool => H+ + inositol + phosphatidate-LD-PI pool  (cytosol)
   Genes: Pld2
   Evidence: PMID 3135804

17. Phospholipase D, EC 3.1.4.4
   H2O + PI pool => H+ + inositol + phosphatidate-LD-PI pool  (Golgi apparatus)
   Genes: Pld1
   Evidence: PMID 3135804

18. Phospholipase D, EC 3.1.4.4
   H2O + PI pool => H+ + inositol + phosphatidate-LD-PI pool  (endoplasmic reticulum)
   Genes: Pld1
   Evidence: PMID 3135804

19. Phosphatidylinositol-3,4-Bisphosphate 4-Phosphatase, EC 3.1.3.66
   H2O + phosphatidylinositol-4,5-bisphosphate <=> 1-phosphatidyl-1D-myo-inositol-5-phosphate + Pi  (mitochondria)
   Evidence: PMID 11756679, 7556092, 7567999, 9295334, 9356448

20. 1-Phosphatidylinositol 4-Kinase, EC 2.7.1.67
   1-phosphatidyl-1D-myo-inositol-5-phosphate + ATP => ADP + H+ + phosphatidylinositol-4,5-bisphosphate  (mitochondria)
   Genes: Pi4kb or Pi4ka
   Evidence: PMID 10358929, 11493657, 7961848, 9211928

Subsystem: Phosphatidylinositol phosphate metabolism